Dopamine biosynthesis in Pardalotus punctatus

Class: Catecholamine biosynthesis. Proteins placed by automatic annotation (unreviewed entries).

Other members. Genes: Th_1 (PARPUN_R08946, A0A7L3ISQ3)
